Vesicle trafficking > post-Golgi trafficking > vacuolar protein sorting > regulatory factor (COV1)
Setaria italica, MapMan bin assignment (PLAZA 5.0)

Identifier: 22.3.3.3
Parent bin: Vesicle trafficking > post-Golgi trafficking > vacuolar protein sorting

Genes assigned to this bin (5):
Seita.1G008100, Seita.3G170200, Seita.3G228400, Seita.3G322700, Seita.5G394200
